# Selenbp1
Organism: Mus musculus (translated from human by orthology)
Identifier: P17563
Protein name: Methanethiol oxidase

Regulation collected from pathway and interaction resources:
1. Foxp3 (Forkhead box protein P3) regulates transcription of Selenbp1 [HTRIdb; PMID 20554955]
2. Binding partners, no direction known: Lrif1 [HPRD, SPIKE; PMID 16169070]; Med31 [HPRD, Lit-BM-17, SPIKE; PMID 16169070, 21900206]; Poldip2 [HPRD, SPIKE; PMID 16169070]; Rpa1 [HPRD, SPIKE; PMID 16169070]; Trip13 [HPRD, HuRI, IntAct, SPIKE; PMID 16189514, 29892012, 31515488, 32296183]; Usp33 [IntAct, Lit-BM-17; PMID 19118533]